One subsystem of EMBL GEMs Microbacterium resistens NBRC 103078, a genome-scale metabolic model of Microbacterium resistens NBRC 103078: 105 reactions and 41 genes.
The model file names no subsystems; reactions are grouped by the subsystem or pathway that their identifiers have in BiGG, VMH, KEGG or MetaCyc, so a group may be only a fragment of its pathway.

reaction | equation | compartment | EC | gene rule | PMID
3-oxoacyl-[acyl-carrier-protein] reductase (n-C4:0) | Acetoacetyl-ACP + H+ + Nicotinamide adenine dinucleotide phosphate - reduced <-> (3R)-3-Hydroxyacyl-[acyl-carrier protein] + Nicotinamide adenine dinucleotide phosphate | cytosol | 1.1.1.100 | WP_067242383.1 or K8F61_RS15920 or WP_067242441.1 or WP_067243587.1 or K8F61_RS10965 or K8F61_RS07435 or WP_067249745.1 | -
3-hydroxyacyl-[acyl-carrier-protein] dehydratase (n-C4:0) | (3R)-3-Hydroxyacyl-[acyl-carrier protein] -> But-2-enoyl-[acyl-carrier protein] + H2O | cytosol | 4.2.1.58 | - | -
Enoyl-[acyl-carrier-protein] reductase (NADH) (n-C4:0) | But-2-enoyl-[acyl-carrier protein] + H+ + Nicotinamide adenine dinucleotide - reduced -> Butyryl-ACP (n-C4:0ACP) + Nicotinamide adenine dinucleotide | cytosol | 2.3.1.- | WP_067242392.1 | -
3-oxoacyl-[acyl-carrier-protein] synthase (n-C6:0) | Butyryl-ACP (n-C4:0ACP) + H+ + Malonyl-[acyl-carrier protein] -> 3-Oxohexanoyl-[acyl-carrier protein] + Acyl carrier protein + CO2 | cytosol | 2.3.1.86 | WP_067243146.1 | -
3-oxoacyl-[acyl-carrier-protein] reductase (n-C6:0) | 3-Oxohexanoyl-[acyl-carrier protein] + H+ + Nicotinamide adenine dinucleotide phosphate - reduced <-> (R)-3-Hydroxyhexanoyl-[acyl-carrier protein] + Nicotinamide adenine dinucleotide phosphate | cytosol | 2.3.1.86 | WP_067242383.1 or K8F61_RS15920 or WP_067242441.1 or WP_067243587.1 or K8F61_RS10965 or K8F61_RS07435 or WP_067249745.1 | -
3-hydroxyacyl-[acyl-carrier-protein] dehydratase (n-C6:0) | (R)-3-Hydroxyhexanoyl-[acyl-carrier protein] -> H2O + Trans-Hex-2-enoyl-[acyl-carrier protein] | cytosol | 4.2.1.59 | - | -
Enoyl-[acyl-carrier-protein] reductase (NADH) (n-C6:0) | H+ + Nicotinamide adenine dinucleotide - reduced + Trans-Hex-2-enoyl-[acyl-carrier protein] -> Hexanoyl-ACP (n-C6:0ACP) + Nicotinamide adenine dinucleotide | cytosol | 2.3.1.- | WP_067242392.1 | -
3-oxoacyl-[acyl-carrier-protein] synthase (n-C8:0) | H+ + Hexanoyl-ACP (n-C6:0ACP) + Malonyl-[acyl-carrier protein] -> 3-Oxooctanoyl-[acyl-carrier protein] + Acyl carrier protein + CO2 | cytosol | 2.3.1.86 | WP_067243146.1 | -
3-oxoacyl-[acyl-carrier-protein] reductase (n-C8:0) | 3-Oxooctanoyl-[acyl-carrier protein] + H+ + Nicotinamide adenine dinucleotide phosphate - reduced <-> (R)-3-Hydroxyoctanoyl-[acyl-carrier protein] + Nicotinamide adenine dinucleotide phosphate | cytosol | 2.3.1.86 | WP_067242383.1 or K8F61_RS15920 or WP_067242441.1 or WP_067243587.1 or K8F61_RS10965 or K8F61_RS07435 or WP_067249745.1 | -
3-hydroxyacyl-[acyl-carrier-protein] dehydratase (n-C8:0) | (R)-3-Hydroxyoctanoyl-[acyl-carrier protein] -> H2O + Trans-Oct-2-enoyl-[acyl-carrier protein] | cytosol | 4.2.1.59 | - | -
Enoyl-[acyl-carrier-protein] reductase (NADH) (n-C8:0) | H+ + Nicotinamide adenine dinucleotide - reduced + Trans-Oct-2-enoyl-[acyl-carrier protein] -> Nicotinamide adenine dinucleotide + Octanoyl-ACP (n-C8:0ACP) | cytosol | 2.3.1.- | WP_067242392.1 | -
3-oxoacyl-[acyl-carrier-protein] synthase (n-C10:0) | H+ + Malonyl-[acyl-carrier protein] + Octanoyl-ACP (n-C8:0ACP) -> 3-Oxodecanoyl-[acyl-carrier protein] + Acyl carrier protein + CO2 | cytosol | 2.3.1.86 | WP_067243146.1 | -
3-oxoacyl-[acyl-carrier-protein] reductase (n-C10:0) | 3-Oxodecanoyl-[acyl-carrier protein] + H+ + Nicotinamide adenine dinucleotide phosphate - reduced <-> (R)-3-Hydroxydecanoyl-[acyl-carrier protein] + Nicotinamide adenine dinucleotide phosphate | cytosol | 2.3.1.86 | WP_067242383.1 or K8F61_RS15920 or WP_067242441.1 or WP_067243587.1 or K8F61_RS10965 or K8F61_RS07435 or WP_067249745.1 | -
3-hydroxyacyl-[acyl-carrier-protein] dehydratase (n-C10:0) | (R)-3-Hydroxydecanoyl-[acyl-carrier protein] -> H2O + Trans-Dec-2-enoyl-[acyl-carrier protein] | cytosol | 4.2.1.59 | - | -
Enoyl-[acyl-carrier-protein] reductase (NADH) (n-C10:0) | H+ + Nicotinamide adenine dinucleotide - reduced + Trans-Dec-2-enoyl-[acyl-carrier protein] -> Decanoyl-ACP (n-C10:0ACP) + Nicotinamide adenine dinucleotide | cytosol | 2.3.1.- | WP_067242392.1 | -
3-oxoacyl-[acyl-carrier-protein] synthase (n-C12:0) | Decanoyl-ACP (n-C10:0ACP) + H+ + Malonyl-[acyl-carrier protein] -> 3-Oxododecanoyl-[acyl-carrier protein] + Acyl carrier protein + CO2 | cytosol | 2.3.1.86 | WP_067243146.1 | -
3-oxoacyl-[acyl-carrier-protein] reductase (n-C12:0) | 3-Oxododecanoyl-[acyl-carrier protein] + H+ + Nicotinamide adenine dinucleotide phosphate - reduced <-> (R)-3-Hydroxydodecanoyl-[acyl-carrier protein] + Nicotinamide adenine dinucleotide phosphate | cytosol | 2.3.1.86 | WP_067242383.1 or K8F61_RS15920 or WP_067242441.1 or WP_067243587.1 or K8F61_RS10965 or K8F61_RS07435 or WP_067249745.1 | -
3-hydroxyacyl-[acyl-carrier-protein] dehydratase (n-C12:0) | (R)-3-Hydroxydodecanoyl-[acyl-carrier protein] -> H2O + Trans-Dodec-2-enoyl-[acyl-carrier protein] | cytosol | 4.2.1.59 | - | -
Enoyl-[acyl-carrier-protein] reductase (NADH) (n-C12:0) | H+ + Nicotinamide adenine dinucleotide - reduced + Trans-Dodec-2-enoyl-[acyl-carrier protein] -> Dodecanoyl-ACP (n-C12:0ACP) + Nicotinamide adenine dinucleotide | cytosol | 2.3.1.- | WP_067242392.1 | -
3-oxoacyl-[acyl-carrier-protein] synthase (n-C14:0) | Dodecanoyl-ACP (n-C12:0ACP) + H+ + Malonyl-[acyl-carrier protein] -> 3-Oxotetradecanoyl-[acyl-carrier protein] + Acyl carrier protein + CO2 | cytosol | 2.3.1.86 | WP_067243146.1 | -
3-oxoacyl-[acyl-carrier-protein] reductase (n-C14:0) | 3-Oxotetradecanoyl-[acyl-carrier protein] + H+ + Nicotinamide adenine dinucleotide phosphate - reduced <-> (R)-3-Hydroxytetradecanoyl-[acyl-carrier protein] + Nicotinamide adenine dinucleotide phosphate | cytosol | 2.3.1.86 | WP_067242383.1 or K8F61_RS15920 or WP_067242441.1 or WP_067243587.1 or K8F61_RS10965 or K8F61_RS07435 or WP_067249745.1 | -
3-hydroxyacyl-[acyl-carrier-protein] dehydratase (n-C14:0) | (R)-3-Hydroxytetradecanoyl-[acyl-carrier protein] -> H2O + Trans-Tetradec-2-enoyl-[acyl-carrier protein] | cytosol | 4.2.1.59 | - | -
Enoyl-[acyl-carrier-protein] reductase (NADH) (n-C14:0) | H+ + Nicotinamide adenine dinucleotide - reduced + Trans-Tetradec-2-enoyl-[acyl-carrier protein] -> Myristoyl-ACP (n-C14:0ACP) + Nicotinamide adenine dinucleotide | cytosol | 2.3.1.- | WP_067242392.1 | -
3-oxoacyl-[acyl-carrier-protein] synthase (n-C16:0) | H+ + Malonyl-[acyl-carrier protein] + Myristoyl-ACP (n-C14:0ACP) -> 3-Oxohexadecanoyl-[acyl-carrier protein] + Acyl carrier protein + CO2 | cytosol | 2.3.1.86 | WP_067243146.1 | -
3-oxoacyl-[acyl-carrier-protein] reductase (n-C16:0) | 3-Oxohexadecanoyl-[acyl-carrier protein] + H+ + Nicotinamide adenine dinucleotide phosphate - reduced <-> R-3-hydroxypalmitoyl-[acyl-carrier protein] + Nicotinamide adenine dinucleotide phosphate | cytosol | 2.3.1.86 | WP_067242383.1 or K8F61_RS15920 or WP_067242441.1 or WP_067243587.1 or K8F61_RS10965 or K8F61_RS07435 or WP_067249745.1 | -
3-hydroxyacyl-[acyl-carrier-protein] dehydratase (n-C16:0) | R-3-hydroxypalmitoyl-[acyl-carrier protein] -> H2O + Trans-Hexadec-2-enoyl-[acyl-carrier protein] | cytosol | 4.2.1.59 | - | -
Enoyl-[acyl-carrier-protein] reductase (NADH) (n-C16:0) | H+ + Nicotinamide adenine dinucleotide - reduced + Trans-Hexadec-2-enoyl-[acyl-carrier protein] -> Nicotinamide adenine dinucleotide + Palmitoyl-ACP (n-C16:0ACP) | cytosol | 1.3.1.9 | WP_067242392.1 | -
3-oxoacyl-[acyl-carrier-protein] synthase (n-C18:0) | H+ + Malonyl-[acyl-carrier protein] + Palmitoyl-ACP (n-C16:0ACP) -> 3-Oxooctadecanoyl-[acyl-carrier protein] + Acyl carrier protein + CO2 | cytosol | 2.3.1.41 | WP_067243146.1 | -
3-oxoacyl-[acyl-carrier-protein] reductase (n-C18:0) | 3-Oxooctadecanoyl-[acyl-carrier protein] + H+ + Nicotinamide adenine dinucleotide phosphate - reduced <-> (R)-3-Hydroxyoctadecanoyl-[acyl-carrier protein] + Nicotinamide adenine dinucleotide phosphate | cytosol | 1.1.1.100 | WP_067242383.1 or K8F61_RS15920 or WP_067242441.1 or WP_067243587.1 or K8F61_RS10965 or K8F61_RS07435 or WP_067249745.1 | -
3-hydroxyacyl-[acyl-carrier-protein] dehydratase (n-C18:0) | (R)-3-Hydroxyoctadecanoyl-[acyl-carrier protein] -> H2O + Trans-octadec-2-enoyl-[acyl-carrier protein] | cytosol | 4.2.1.61 | - | -
Enoyl-[acyl-carrier-protein] reductase (NADH) (n-C18:0) | H+ + Nicotinamide adenine dinucleotide - reduced + Trans-octadec-2-enoyl-[acyl-carrier protein] -> Nicotinamide adenine dinucleotide + Octadecanoyl-ACP (n-C18:0ACP) | cytosol | 1.3.1.9 | WP_067242392.1 | -
Acyl-[acyl-carrier-protein] synthetase  (n-C14:1) | Acyl carrier protein + ATP + Tetradecenoate (n-C14:1) -> AMP + Diphosphate + Cis-tetradec-7-enoyl-[acyl-carrier protein] (n-C14:1) | cytosol | 6.2.1.20 | - | -
3-oxoacyl-[acyl-carrier-protein] synthase (n-C16:1) | H+ + Malonyl-[acyl-carrier protein] + Cis-tetradec-7-enoyl-[acyl-carrier protein] (n-C14:1) -> 3-oxo-cis-palm-9-eoyl-[acyl-carrier protein] + Acyl carrier protein + CO2 | cytosol | 2.3.1.41 | WP_067243146.1 | -
3-oxoacyl-[acyl-carrier-protein] reductase (n-C16:1) | 3-oxo-cis-palm-9-eoyl-[acyl-carrier protein] + H+ + Nicotinamide adenine dinucleotide phosphate - reduced -> (R)-3-hydroxy-cis-palm-9-eoyl-[acyl-carrier protein] + Nicotinamide adenine dinucleotide phosphate | cytosol | 1.1.1.100 | WP_067242383.1 or K8F61_RS15920 or WP_067242441.1 or WP_067243587.1 or K8F61_RS10965 or K8F61_RS07435 or WP_067249745.1 | -
3-hydroxyacyl-[acyl-carrier-protein] dehydratase (n-C16:1) | (R)-3-hydroxy-cis-palm-9-eoyl-[acyl-carrier protein] -> H2O + Trans-3-cis-9-palmitoleoyl-[acyl-carrier protein] | cytosol | 4.2.1.61 | - | -
Enoyl-[acyl-carrier-protein] reductase (NADH) (n-C16:1) | H+ + Nicotinamide adenine dinucleotide - reduced + Trans-3-cis-9-palmitoleoyl-[acyl-carrier protein] -> Cis-hexadec-9-enoyl-[acyl-carrier protein] (n-C16:1) + Nicotinamide adenine dinucleotide | cytosol | 1.3.1.9 | WP_067242392.1 | -
3-oxoacyl-[acyl-carrier-protein] synthase (n-C18:1) | H+ + Cis-hexadec-9-enoyl-[acyl-carrier protein] (n-C16:1) + Malonyl-[acyl-carrier protein] -> 3-oxo-cis-vacc-11-enoyl-[acyl-carrier protein] + Acyl carrier protein + CO2 | cytosol | 2.3.1.179 | WP_067243146.1 | -
3-oxoacyl-[acyl-carrier-protein] reductase (n-C18:1) | 3-oxo-cis-vacc-11-enoyl-[acyl-carrier protein] + H+ + Nicotinamide adenine dinucleotide phosphate - reduced -> (R)-3-hydroxy-cis-vacc-11-enoyl-[acyl-carrier protein] + Nicotinamide adenine dinucleotide phosphate | cytosol | 1.1.1.100 | WP_067242383.1 or K8F61_RS15920 or WP_067242441.1 or WP_067243587.1 or K8F61_RS10965 or K8F61_RS07435 or WP_067249745.1 | -
3-hydroxyacyl-[acyl-carrier-protein] dehydratase (n-C18:1) | (R)-3-hydroxy-cis-vacc-11-enoyl-[acyl-carrier protein] -> H2O + Trans-3-cis-11-vacceoyl-[acyl-carrier protein] | cytosol | 4.2.1.61 | - | -
Enoyl-[acyl-carrier-protein] reductase (NADH) (n-C18:1) | H+ + Nicotinamide adenine dinucleotide - reduced + Trans-3-cis-11-vacceoyl-[acyl-carrier protein] -> Nicotinamide adenine dinucleotide + Cis-octadec-11-enoyl-[acyl-carrier protein] (n-C18:1) | cytosol | 1.3.1.9 | WP_067242392.1 | -
Acyl-[acyl-carrier-protein] synthetase  (n-C18:0) | Acyl carrier protein + ATP + Octadecanoate (n-C18:0) -> AMP + Octadecanoyl-ACP (n-C18:0ACP) + Diphosphate | cytosol | 6.2.1.20 | - | -
Acyl-[acyl-carrier-protein] synthetase  (n-C10:0) | Acyl carrier protein + ATP + Decanoate (n-C10:0) -> AMP + Decanoyl-ACP (n-C10:0ACP) + Diphosphate | cytosol | 6.2.1.20 | - | -
Acyl-[acyl-carrier-protein] synthetase  (n-C8:0) | Acyl carrier protein + ATP + Octanoate (n-C8:0) -> AMP + Octanoyl-ACP (n-C8:0ACP) + Diphosphate | cytosol | 6.2.1. | - | -
Trans-2-decenoyl-ACP isomerase | Trans-Dec-2-enoyl-[acyl-carrier protein] <-> Cis-dec-3-enoyl-[acyl-carrier protein] (n-C10:1) | cytosol | - | - | -
3-oxoacyl-[acyl-carrier-protein] synthase (n-C12:1) | Cis-dec-3-enoyl-[acyl-carrier protein] (n-C10:1) + H+ + Malonyl-[acyl-carrier protein] -> 3-oxo-cis-dodec-5-enoyl-[acyl-carrier protein] + Acyl carrier protein + CO2 | cytosol | 2.3.1.41 | WP_067243146.1 | -
3-oxoacyl-[acyl-carrier-protein] reductase (n-C12:1) | 3-oxo-cis-dodec-5-enoyl-[acyl-carrier protein] + H+ + Nicotinamide adenine dinucleotide phosphate - reduced -> (R)-3-hydroxy-cis-dodec-5-enoyl-[acyl-carrier protein] + Nicotinamide adenine dinucleotide phosphate | cytosol | 1.1.1.100 | WP_067242383.1 or K8F61_RS15920 or WP_067242441.1 or WP_067243587.1 or K8F61_RS10965 or K8F61_RS07435 or WP_067249745.1 | -
3-hydroxyacyl-[acyl-carrier-protein] dehydratase (n-C12:1) | (R)-3-hydroxy-cis-dodec-5-enoyl-[acyl-carrier protein] -> H2O + Trans-3-cis-5-dodecenoyl-[acyl-carrier protein] | cytosol | 4.2.1.61 | - | -
Enoyl-[acyl-carrier-protein] reductase (NADH) (n-C12:1) | H+ + Nicotinamide adenine dinucleotide - reduced + Trans-3-cis-5-dodecenoyl-[acyl-carrier protein] -> Cis-dodec-5-enoyl-[acyl-carrier protein] (n-C12:1) + Nicotinamide adenine dinucleotide | cytosol | 1.3.1.9 | WP_067242392.1 | -
3-oxoacyl-[acyl-carrier-protein] synthase (n-C14:1) | Cis-dodec-5-enoyl-[acyl-carrier protein] (n-C12:1) + H+ + Malonyl-[acyl-carrier protein] -> 3-oxo-cis-myristol-7-eoyl-[acyl-carrier protein] + Acyl carrier protein + CO2 | cytosol | 2.3.1.41 | WP_067243146.1 | -
3-oxoacyl-[acyl-carrier-protein] reductase (n-C14:1) | 3-oxo-cis-myristol-7-eoyl-[acyl-carrier protein] + H+ + Nicotinamide adenine dinucleotide phosphate - reduced -> (R)-3-hydroxy-cis-myristol-7-eoyl-[acyl-carrier protein] + Nicotinamide adenine dinucleotide phosphate | cytosol | 1.1.1.100 | WP_067242383.1 or K8F61_RS15920 or WP_067242441.1 or WP_067243587.1 or K8F61_RS10965 or K8F61_RS07435 or WP_067249745.1 | -
3-hydroxyacyl-[acyl-carrier-protein] dehydratase (n-C14:1) | (R)-3-hydroxy-cis-myristol-7-eoyl-[acyl-carrier protein] -> H2O + Trans-3-cis-7-myristoleoyl-[acyl-carrier protein] | cytosol | 4.2.1.61 | - | -
Enoyl-[acyl-carrier-protein] reductase (NADH) (n-C14:1) | H+ + Nicotinamide adenine dinucleotide - reduced + Trans-3-cis-7-myristoleoyl-[acyl-carrier protein] -> Nicotinamide adenine dinucleotide + Cis-tetradec-7-enoyl-[acyl-carrier protein] (n-C14:1) | cytosol | 1.3.1.9 | WP_067242392.1 | -
D-alanine-D-alanine ligase (reversible) | 2 D-Alanine + ATP <-> ADP + D-Alanyl-D-alanine + H+ + Phosphate | cytosol | 6.3.2.4 | WP_067244447.1 | -
UDP-N-acetylmuramoyl-L-alanyl-D-glutamyl-meso-2,6-diaminopimeloyl-D-alanyl-D-alanine synthetase | D-Alanyl-D-alanine + ATP + UDP-N-acetylmuramoyl-L-alanyl-D-gamma-glutamyl-meso-2,6-diaminopimelate -> ADP + H+ + Phosphate + UDP-N-acetylmuramoyl-L-alanyl-D-glutamyl-meso-2,6-diaminopimeloyl-D-alanyl-D-alanine | cytosol | 6.3.2.10 | - | -
Phospho-N-acetylmuramoyl-pentapeptide-transferase (meso-2,6-diaminopimelate) | Undecaprenyl phosphate + UDP-N-acetylmuramoyl-L-alanyl-D-glutamyl-meso-2,6-diaminopimeloyl-D-alanyl-D-alanine -> Undecaprenyl-diphospho-N-acetylmuramoyl-L-alanyl-D-glutamyl-meso-2,6-diaminopimeloyl-D-alanyl-D-alanine + UMP | cytosol | 2.7.8.13 | mraY | -
UDP-N-acetylglucosamine-N-acetylmuramyl-(pentapeptide)pyrophosphoryl-undecaprenol N-acetylglucosamine transferase | UDP-N-acetyl-D-glucosamine + Undecaprenyl-diphospho-N-acetylmuramoyl-L-alanyl-D-glutamyl-meso-2,6-diaminopimeloyl-D-alanyl-D-alanine -> H+ + Undecaprenyl-diphospho-N-acetylmuramoyl-(N-acetylglucosamine)-L-ala-D-glu-meso-2,6-diaminopimeloyl-D-ala-D-ala + UDP | cytosol | 2.4.1.227 | WP_067244252.1 | -
Fatty-acid-CoA ligase (decanoate transport via vectoral Co-A coupling) | ATP [cytosol] + Coenzyme A [cytosol] + Decanoate (n-C10:0) [periplasm] + H+ [periplasm] -> AMP [cytosol] + Decanoyl-CoA (n-C10:0CoA) [cytosol] + H+ [cytosol] + Diphosphate [cytosol] | several | - | WP_067242111.1 or WP_067242430.1 or WP_067243164.1 or K8F61_RS05705 | -
Fatty-acid-CoA thioesterase (decanoate) | Decanoyl-CoA (n-C10:0CoA) + H2O -> Coenzyme A + Decanoate (n-C10:0) + H+ | cytosol | 3.1.2.2 | WP_067243253.1 | -
Fatty-acid-CoA ligase (dodecanoate transport via vectoral Co-A coupling) | ATP [cytosol] + Coenzyme A [cytosol] + Dodecanoate (n-C12:0) [periplasm] + H+ [periplasm] -> AMP [cytosol] + Dodecanoyl-CoA (n-C12:0CoA) [cytosol] + H+ [cytosol] + Diphosphate [cytosol] | several | - | WP_067242111.1 or WP_067242430.1 or WP_067243164.1 or K8F61_RS05705 | -
Fatty-acid-CoA thioesterase (dodecanoate) | Dodecanoyl-CoA (n-C12:0CoA) + H2O -> Coenzyme A + Dodecanoate (n-C12:0) + H+ | cytosol | 3.1.2.2 | WP_067243253.1 | -
Fatty-acid-CoA ligase (tetradecanoate transport via vectoral Co-A coupling) | ATP [cytosol] + Coenzyme A [cytosol] + H+ [periplasm] + Tetradecanoate (n-C14:0) [periplasm] -> AMP [cytosol] + H+ [cytosol] + Diphosphate [cytosol] + Tetradecanoyl-CoA (n-C14:0CoA) [cytosol] | several | - | WP_067242111.1 or WP_067242430.1 or WP_067243164.1 or K8F61_RS05705 | -
Fatty-acid-CoA thioesterase (tetradecanoate) | H2O + Tetradecanoyl-CoA (n-C14:0CoA) -> Coenzyme A + H+ + Tetradecanoate (n-C14:0) | cytosol | 3.1.2.2 | WP_067243253.1 | -
Fatty-acid-CoA ligase (tetradecenoate transport via vectoral Co-A coupling) | ATP [cytosol] + Coenzyme A [cytosol] + H+ [periplasm] + Tetradecenoate (n-C14:1) [periplasm] -> AMP [cytosol] + H+ [cytosol] + Diphosphate [cytosol] + Tetradecenoyl-CoA (n-C14:1CoA) [cytosol] | several | - | WP_067242430.1 or WP_067243164.1 or K8F61_RS05705 | -
Fatty-acid-CoA thioesterase (tetradecenoate) | H2O + Tetradecenoyl-CoA (n-C14:1CoA) -> Coenzyme A + H+ + Tetradecenoate (n-C14:1) | cytosol | - | WP_067243253.1 | -
Fatty-acid-CoA ligase (hexadecanoate transport via vectoral Co-A coupling) | ATP [cytosol] + Coenzyme A [cytosol] + H+ [periplasm] + Hexadecanoate (n-C16:0) [periplasm] -> AMP [cytosol] + H+ [cytosol] + Palmitoyl-CoA (n-C16:0CoA) [cytosol] + Diphosphate [cytosol] | several | - | WP_067242111.1 or WP_067242430.1 or WP_067243164.1 or K8F61_RS05705 | -
Fatty-acid-CoA thioesterase (hexadecanoate) | H2O + Palmitoyl-CoA (n-C16:0CoA) -> Coenzyme A + H+ + Hexadecanoate (n-C16:0) | cytosol | 3.1.2.22 | WP_067243253.1 | -
Fatty-acid-CoA ligase (hexadecenoate transport via vectoral Co-A coupling) | ATP [cytosol] + Coenzyme A [cytosol] + H+ [periplasm] + Hexadecenoate (n-C16:1) [periplasm] -> AMP [cytosol] + H+ [cytosol] + Hexadecenoyl-CoA (n-C16:1CoA) [cytosol] + Diphosphate [cytosol] | several | - | WP_067242430.1 or WP_067243164.1 or K8F61_RS05705 | -
Fatty-acid-CoA thioesterase (hexadecenoate) | H2O + Hexadecenoyl-CoA (n-C16:1CoA) -> Coenzyme A + H+ + Hexadecenoate (n-C16:1) | cytosol | - | WP_067243253.1 | -
Fatty-acid-CoA ligase (octadecanoate transport via vectoral Co-A coupling) | ATP [cytosol] + Coenzyme A [cytosol] + H+ [periplasm] + Octadecanoate (n-C18:0) [periplasm] -> AMP [cytosol] + H+ [cytosol] + Diphosphate [cytosol] + Stearoyl-CoA (n-C18:0CoA) [cytosol] | several | - | WP_067242430.1 or WP_067243164.1 or K8F61_RS05705 | -
Fatty-acid-CoA thioesterase (octadecanoate) | H2O + Stearoyl-CoA (n-C18:0CoA) -> Coenzyme A + H+ + Octadecanoate (n-C18:0) | cytosol | 3.1.2.2 | WP_067243253.1 | -
Fatty-acid-CoA ligase (octadecenoate transport via vectoral Co-A coupling) | ATP [cytosol] + Coenzyme A [cytosol] + H+ [periplasm] + Octadecenoate (n-C18:1) [periplasm] -> AMP [cytosol] + H+ [cytosol] + Octadecenoyl-CoA (n-C18:1CoA) [cytosol] + Diphosphate [cytosol] | several | - | WP_067242430.1 or WP_067243164.1 or K8F61_RS05705 | -
Fatty-acid-CoA thioesterase (octadecenoate) | H2O + Octadecenoyl-CoA (n-C18:1CoA) -> Coenzyme A + H+ + Octadecenoate (n-C18:1) | cytosol | - | WP_067243253.1 | -
Fatty-acid-CoA ligase (hexanoate transport via vectoral Co-A coupling) | ATP [cytosol] + Coenzyme A [cytosol] + H+ [periplasm] + Hexanoate (n-C6:0) [periplasm] -> AMP [cytosol] + H+ [cytosol] + Hexanoyl-CoA (n-C6:0CoA) [cytosol] + Diphosphate [cytosol] | several | - | WP_067242111.1 or WP_067242430.1 or WP_067243164.1 or K8F61_RS05705 | -
Fatty-acid-CoA thioesterase (hexanoate) | H2O + Hexanoyl-CoA (n-C6:0CoA) -> Coenzyme A + H+ + Hexanoate (n-C6:0) | cytosol | - | WP_067243253.1 | -
Fatty-acid-CoA ligase (octanoate transport via vectoral Co-A coupling) | ATP [cytosol] + Coenzyme A [cytosol] + H+ [periplasm] + Octanoate (n-C8:0) [periplasm] -> AMP [cytosol] + H+ [cytosol] + Octanoyl-CoA (n-C8:0CoA) [cytosol] + Diphosphate [cytosol] | several | - | WP_067242111.1 or WP_067242430.1 or WP_067243164.1 or K8F61_RS05705 | -
Fatty-acid-CoA thioesterase (octanoate) | H2O + Octanoyl-CoA (n-C8:0CoA) -> Coenzyme A + H+ + Octanoate (n-C8:0) | cytosol | - | WP_067243253.1 | -
Glucosamine-1-phosphate N-acetyltransferase | Acetyl-CoA + D-Glucosamine 1-phosphate -> N-Acetyl-D-glucosamine 1-phosphate + Coenzyme A + H+ | cytosol | 2.3.1.157 | K8F61_RS01560 or WP_067245538.1 | -
UDP-N-acetylglucosamine diphosphorylase | N-Acetyl-D-glucosamine 1-phosphate + H+ + UTP -> Diphosphate + UDP-N-acetyl-D-glucosamine | cytosol | 2.7.7.23 | K8F61_RS01560 or WP_067245538.1 | -
UDP-N-acetylglucosamine 1-carboxyvinyltransferase | Phosphoenolpyruvate + UDP-N-acetyl-D-glucosamine -> Phosphate + UDP-N-acetyl-3-O-(1-carboxyvinyl)-D-glucosamine | cytosol | 2.5.1.7 | WP_067244440.1 | -
UDP-N-acetylenolpyruvoylglucosamine reductase | H+ + Nicotinamide adenine dinucleotide phosphate - reduced + UDP-N-acetyl-3-O-(1-carboxyvinyl)-D-glucosamine -> Nicotinamide adenine dinucleotide phosphate + UDP-N-acetylmuramate | cytosol | 1.3.1.98 | WP_067243346.1 | -
UDP-N-acetylmuramoyl-L-alanine synthetase | L-Alanine + ATP + UDP-N-acetylmuramate -> ADP + H+ + Phosphate + UDP-N-acetylmuramoyl-L-alanine | cytosol | 6.3.2.8 | murC | -
UDP-N-acetylmuramoyl-L-alanyl-D-glutamate synthetase | ATP + D-Glutamate + UDP-N-acetylmuramoyl-L-alanine -> ADP + H+ + Phosphate + UDP-N-acetylmuramoyl-L-alanyl-D-glutamate | cytosol | 6.3.2.9 | WP_067244256.1 | -
UDP-N-acetylmuramoyl-L-alanyl-D-glutamyl-meso-2,6-diaminopimelate synthetase | Meso-2,6-Diaminoheptanedioate + ATP + UDP-N-acetylmuramoyl-L-alanyl-D-glutamate -> ADP + H+ + Phosphate + UDP-N-acetylmuramoyl-L-alanyl-D-gamma-glutamyl-meso-2,6-diaminopimelate | cytosol | 6.3.2.13 | WP_067247699.1 or WP_084344733.1 | -
Alpha-D-glucose cytidylyltransferase | CTP + D-Glucose 1-phosphate + H+ <-> Diphosphate + CDP-glucose | cytosol | 2.7.7.33 | - | -
CDP glucose 4 6 dehydratase | CDP-glucose -> H2O + CDP-4-dehydro-6-deoxy-D-glucose | cytosol | 4.2.1.45 | - | -
CDP 4 dehydro 6 deoxyglucose reductase | H+ + Nicotinamide adenine dinucleotide - reduced + CDP-4-dehydro-6-deoxy-D-glucose -> H2O + Nicotinamide adenine dinucleotide + CDP-4-dehydro-3-6-dideoxy-D-glucose | cytosol | - | - | -
CDP abequose synthase | H+ + Nicotinamide adenine dinucleotide - reduced + CDP-4-dehydro-3-6-dideoxy-D-glucose -> Nicotinamide adenine dinucleotide + CDP-abequose | cytosol | - | - | -
Glucose-1-phosphate thymidylyltransferase | DTTP + D-Glucose 1-phosphate + H+ -> DTDPglucose + Diphosphate | cytosol | 2.7.7.24 | WP_067246594.1 or WP_067246630.1 | -
DTDPglucose 4,6-dehydratase | DTDPglucose -> DTDP-4-dehydro-6-deoxy-D-glucose + H2O | cytosol | 4.2.1.46 | WP_067246560.1 or WP_067246597.1 | -
DTDP-4-dehydrorhamnose 3,5-epimerase | DTDP-4-dehydro-6-deoxy-D-glucose -> DTDP-4-dehydro-6-deoxy-L-mannose | cytosol | 5.1.3.13 | - | -
DTDP-4-dehydrorhamnose reductase | DTDP-4-dehydro-6-deoxy-L-mannose + H+ + Nicotinamide adenine dinucleotide phosphate - reduced -> DTDP-L-rhamnose + Nicotinamide adenine dinucleotide phosphate | cytosol | 1.1.1.133 | WP_067246599.1 | -
UTP-glucose-1-phosphate uridylyltransferase (irreversible) | D-Glucose 1-phosphate + H+ + UTP -> Diphosphate + UDPglucose | cytosol | 2.7.7.9 | galU | -
UDPglucose 6-dehydrogenase | H2O + 2 Nicotinamide adenine dinucleotide + UDPglucose -> 3 H+ + 2 Nicotinamide adenine dinucleotide - reduced + UDP-D-glucuronate | cytosol | 1.1.1.22 | WP_067247240.1 | -
Glutamine-fructose-6-phosphate transaminase | D-Fructose 6-phosphate + L-Glutamine -> D-Glucosamine 6-phosphate + L-Glutamate | cytosol | 2.6.1.16 | WP_067242173.1 or WP_067250685.1 | -
Phosphoglucosamine mutase | D-Glucosamine 1-phosphate <-> D-Glucosamine 6-phosphate | cytosol | 5.4.2.10 | WP_067249560.1 | -
Glutamate racemase | D-Glutamate <-> L-Glutamate | cytosol | 5.1.1.3 | WP_067243519.1 | -
Mannose-1-phosphate guanylyltransferase (GDP) | GDP + H+ + D-Mannose 1-phosphate -> GDP-D-mannose + Phosphate | cytosol | 2.7.7.22 | K8F61_RS15495 or K8F61_RS08240 | -
Myo-inositol 1-phosphatase | H2O + 1D-myo-Inositol 1-phosphate -> Myo-Inositol + Phosphate | cytosol | 3.1.3.25 | WP_067243311.1 | -
Murein polymerizing transglycosylase | 2 Undecaprenyl-diphospho-N-acetylmuramoyl-(N-acetylglucosamine)-L-ala-D-glu-meso-2,6-diaminopimeloyl-D-ala-D-ala -> 2 H+ + Two linked disacharide pentapeptide murein units (uncrosslinked, middle of chain) + 2 Undecaprenyl diphosphate | extracellular space | - | WP_084344649.1 | -
Murein crosslinking transpeptidase 1A:(A2pm->D-ala) (periplasm) | Two linked disacharide pentapeptide murein units (uncrosslinked, middle of chain) -> D-Alanine + Two disacharide linked murein units, pentapeptide crosslinked tetrapeptide (A2pm->D-ala) (middle of chain) | extracellular space | - | WP_084344649.1 | -
Murein crosslinking transpeptidase 1B:(A2pm->A2pm) (periplasm) | Two linked disacharide pentapeptide murein units (uncrosslinked, middle of chain) -> D-Alanyl-D-alanine + Two disacharide linked murein units, pentapeptide corsslinked tripeptide (A2pm->A2pm) (middle of chain) | extracellular space | - | WP_084344649.1 | -
Murein polymerizing transglycosylase 2 (three linked units) | Two linked disacharide pentapeptide murein units (uncrosslinked, middle of chain) + Undecaprenyl-diphospho-N-acetylmuramoyl-(N-acetylglucosamine)-L-ala-D-glu-meso-2,6-diaminopimeloyl-D-ala-D-ala -> H+ + Three linked disacharide pentapeptide murein units (uncrosslinked, middle of chain) + Undecaprenyl diphosphate | extracellular space | - | WP_084344649.1 | -
Murein crosslinking transpeptidase 1A:(A2pm->D-ala) (periplasm) | Three linked disacharide pentapeptide murein units (uncrosslinked, middle of chain) -> 2 D-Alanine + Three disacharide linked murein units (pentapeptide crosslinked tetrapeptide (A2pm->D-ala) tetrapeptide corsslinked tetrapeptide (A2pm->D-ala)) (middle of chain) | extracellular space | - | WP_084344649.1 | -
O-antigen Acetyl-Transferase | Acetyl-CoA + Undecaprenyl diphosphate galactose-rhamnose-mannose-abequose -> Coenzyme A + Undecaprenyl diphosphate galactose-rhamnose-mannose-abequose-acetyl | cytosol | - | - | -
Undecaprenyl-diphosphatase | H2O + Undecaprenyl diphosphate -> H+ + Phosphate + Undecaprenyl phosphate | cytosol | - | WP_067243396.1 | -

Subsystem: Cell Envelope Biosynthesis